Methane metabolism - Gimesia panareensis
KEGG pathway gpn00680
Organism: Gimesia panareensis (Prokaryotes > Bacteria > Planctomycetota > Gimesia)
The steps and any description are KEGG's general ones. This genome's genes are matched to them by orthology.
Class: Metabolism > Energy metabolism

Methane is metabolized principally by methanotrophs and methanogens in the global carbon cycle. Methanotrophs consume methane as the only source of carbon, while methanogens produce methane as a metabolic byproduct. Methylotrophs, which are microorganisms that can obtain energy for growth by oxidizing one-carbon compounds, such as methanol and methane, are situated between methanotrophs and methanogens. Methanogens can obtain energy for growth by converting a limited number of substrates to methane under anaerobic conditions. Three types of methanogenic pathways are known: CO2 to methane, methanol to methane, and acetate to methane. Methanogens use 2-mercaptoethanesulfonate (CoM; coenzyme M) as the terminal methyl carrier in methanogenesis and have four enzymes for CoM biosynthesis. Coenzyme B-Coenzyme M heterodisulfide reductase (Hdr), requiring for the final reaction steps of methanogenic pathway, is divided into two types: cytoplasmic HdrABC in most methanogens and membrane-bound HdrED in Methanosarcina species. In methanotrophs and methyltrophs methane is oxidized to form formaldehyde, which is at the diverging point for further oxidation to CO2 for energy source and assimilation for biosynthesis. There are three pathways that convert formaldehyde to C2 or C3 compounds: serine pathway, ribulose monophosphate pathway, and xylulose monophosphate pathway. The first two pathways are found in prokaryotes and the third is found in yeast. As a special case of methylotrophs, various amines can be used as carbon sources in trimethylamine metabolism.

## Formaldehyde assimilation, serine pathway (module M00346, partly present)
(1) Glycine => L-Serine. 5,10-Methylenetetrahydrofolate + Glycine + H2O <=> Tetrahydrofolate + L-Serine (R00945, EC 2.1.2.1). Catalysed by glycine hydroxymethyltransferase: glyA (Pan110_21850).
(2) L-Serine => Hydroxypyruvate. L-Serine + Glyoxylate <=> Hydroxypyruvate + Glycine (R00588, EC 2.6.1.45). Catalysed by alanine-glyoxylate transaminase / serine-glyoxylate transaminase / serine-pyruvate transaminase: pucG (Pan110_49010).
(3) Hydroxypyruvate => D-Glycerate. Reaction R01388. No gene is listed for this step.
(4) D-Glycerate => 2-Phospho-D-glycerate. D-Glycerate + ATP <=> 2-Phospho-D-glycerate + ADP (R08572, EC 2.7.1.165). Catalysed by glycerate 2-kinase: ttuD (Pan110_10130).
(5) 2-Phospho-D-glycerate <=> Phosphoenolpyruvate. 2-Phospho-D-glycerate <=> Phosphoenolpyruvate + H2O (R00658, EC 4.2.1.11). Catalysed by enolase 1/2/3: eno_1 (Pan110_32910), eno_2 (Pan110_60100).
(6) Phosphoenolpyruvate => Oxaloacetate. Reaction R00345. No gene is listed for this step.
(7) Oxaloacetate => (S)-Malate. (S)-Malate + NAD+ <=> Oxaloacetate + NADH + H+ (R00342, EC 1.1.1.37). Catalysed by malate dehydrogenase: mdh (Pan110_34780).
(8) (S)-Malate => L-Malyl-CoA. Reaction R01256. No gene is listed for this step.
(9) L-Malyl-CoA => Glyoxylate. Reaction R00473. No gene is listed for this step.
(10) Glyoxylate => Glycine. Reaction R00588 (pucG), as in step 2 of module M00346.

## Methanofuran biosynthesis (module M00935, partly present)
(1) D-Glyceraldehyde 3-phosphate => (5-Formylfuran-3-yl)methyl phosphate. (5-Formylfuran-3-yl)methyl phosphate + Orthophosphate + 2 H2O <=> 2 D-Glyceraldehyde 3-phosphate (R10935, EC 4.2.3.153). Catalysed by (5-formylfuran-3-yl)methyl phosphate synthase: Pan110_35360.
(2) (5-Formylfuran-3-yl)methyl phosphate => [5-(Aminomethyl)furan-3-yl]methyl phosphate. Reaction R11038. No gene is listed for this step.
(3) [5-(Aminomethyl)furan-3-yl]methyl phosphate => [5-(Aminomethyl)furan-3-yl]methyl diphosphate. [5-(Aminomethyl)furan-3-yl]methyl phosphate + ATP <=> [5-(Aminomethyl)furan-3-yl]methyl diphosphate + ADP (R11039, EC 2.7.4.31). Catalysed by 5-(aminomethyl)-3-furanmethanol phosphate kinase: Pan110_45430.
(4) New starting compound: L-Tyrosine => Tyramine. Reaction R00736. No gene is listed for this step.
(5) Tyramine => gamma-Glutamyltyramine. ATP + Tyramine + L-Glutamate <=> ADP + Orthophosphate + gamma-Glutamyltyramine (R10902, EC 6.3.4.24). Catalysed by tyramine---L-glutamate ligase: Pan110_43600.
(6) [5-(Aminomethyl)furan-3-yl]methyl diphosphate + gamma-Glutamyltyramine => (4-{4-[2-(gamma-L-Glutamylamino)ethyl]phenoxymethyl}furan-2-yl)methanamine. [5-(Aminomethyl)furan-3-yl]methyl diphosphate + gamma-Glutamyltyramine <=> (4-{4-[2-(gamma-L-Glutamylamino)ethyl]phenoxymethyl}furan-2-yl)methanamine + Diphosphate (R11040, EC 2.5.1.131). Catalysed by (4-(4-[2-(gamma-L-glutamylamino)ethyl]phenoxymethyl)furan-2-yl)methanamine synthase: Pan110_43590.

## Formaldehyde assimilation, ribulose monophosphate pathway (module M00345, partly present)
(1) D-Ribulose 5-phosphate + Formaldehyde <=> D-arabino-Hex-3-ulose 6-phosphate (R05338, EC 4.1.2.43). Catalysed by 3-hexulose-6-phosphate synthase: hxlA (Pan110_58500).
(2) D-arabino-Hex-3-ulose 6-phosphate => D-Fructose 6-phosphate. Reaction R05339. No gene is listed for this step.
(3) D-Fructose 6-phosphate => D-Fructose 1,6-bisphosphate. ATP + D-Fructose 6-phosphate <=> ADP + D-Fructose 1,6-bisphosphate (R00756, EC 2.7.1.11). Catalysed by ATP-dependent phosphofructokinase / diphosphate-dependent phosphofructokinase: pfp (Pan110_04030), pfkA1_1 (Pan110_22450), pfkA1_2 (Pan110_28990).
(4) D-Fructose 1,6-bisphosphate <=> D-Glyceraldehyde 3-phosphate. D-Fructose 1,6-bisphosphate <=> Glycerone phosphate + D-Glyceraldehyde 3-phosphate (R01068, EC 4.1.2.13). Catalysed by fructose-bisphosphate aldolase, class I: fda (Pan110_40930); fructose-bisphosphate aldolase, class II: fba (Pan110_10200).

## Serine biosynthesis, glycerate-3P => serine (module M00020, partly present)
(1) 3-Phospho-D-glycerate => 3-Phosphonooxypyruvate. 3-Phospho-D-glycerate + NAD+ <=> 3-Phosphonooxypyruvate + NADH + H+ (R01513, EC 1.1.1.95). Catalysed by D-3-phosphoglycerate dehydrogenase / 2-oxoglutarate reductase: serA_2 (Pan110_04590), hprA_1 (Pan110_41600).
(2) 3-Phosphonooxypyruvate => O-Phospho-L-serine. O-Phospho-L-serine + 2-Oxoglutarate <=> 3-Phosphonooxypyruvate + L-Glutamate (R04173, EC 2.6.1.52). Catalysed by phosphoserine aminotransferase: serC (Pan110_33580).
(3) O-Phospho-L-serine => L-Serine. Reaction R00582. No gene is listed for this step.

## Further reactions
  CO2 => Formylmethanofuran. Formylmethanofuran + 2 Oxidized ferredoxin + H2O <=> Methanofuran + 2 Reduced ferredoxin + CO2 + 2 H+ (R03015, EC 1.2.7.12). Catalysed by formylmethanofuran dehydrogenase subunit A: fhcA (Pan110_37150); formylmethanofuran dehydrogenase subunit B: fhcB (Pan110_26670); formylmethanofuran dehydrogenase subunit C: fhcC (Pan110_20010).
  Formylmethanofuran => 5-Formyl-5,6,7,8-tetrahydromethanopterin. Formylmethanofuran + 5,6,7,8-Tetrahydromethanopterin <=> Methanofuran + 5-Formyl-5,6,7,8-tetrahydromethanopterin (R03390, EC 2.3.1.101). Catalysed by formylmethanofuran--tetrahydromethanopterin N-formyltransferase: fhcD (Pan110_38360).
  5-Formyl-5,6,7,8-tetrahydromethanopterin <=> 5,10-Methenyltetrahydromethanopterin. 5,10-Methenyltetrahydromethanopterin + H2O <=> 5-Formyl-5,6,7,8-tetrahydromethanopterin + H+ (R03464, EC 3.5.4.27). Catalysed by methenyltetrahydromethanopterin cyclohydrolase: mch (Pan110_11880).
  Acetate <=> Acetyl phosphate. ATP + Acetate <=> ADP + Acetyl phosphate (R00315, EC 2.7.2.1). Catalysed by acetate kinase: ackA (Pan110_52590).
  Acetate <=> Acetyl-CoA. ATP + Acetate + CoA <=> AMP + Diphosphate + Acetyl-CoA (R00235, EC 6.2.1.1). Catalysed by acetyl-CoA synthetase: acsA (Pan110_01420), acs (Pan110_35130).
  (2R)-O-Phospho-3-sulfolactate => (2R)-3-Sulfolactate. (2R)-O-Phospho-3-sulfolactate + H2O <=> (2R)-3-Sulfolactate + Orthophosphate (R05789, EC 3.1.3.71). Catalysed by 2-phosphosulfolactate phosphatase: comB (Pan110_21990).
  (2R)-3-Sulfolactate => 3-Sulfopyruvate. (2R)-3-Sulfolactate + NAD+ <=> 3-Sulfopyruvate + NADH + H+ (R07136, EC 1.1.1.37). Catalysed by malate dehydrogenase: mdh.
  L-Serine => 5,10-Methylenetetrahydromethanopterin. L-Serine + 5,6,7,8-Tetrahydromethanopterin <=> 5,10-Methylenetetrahydromethanopterin + Glycine + H2O (R09099, EC 2.1.2.1). Catalysed by glycine hydroxymethyltransferase: glyA.
  5,10-Methylenetetrahydromethanopterin => 5,10-Methenyltetrahydromethanopterin. 5,10-Methylenetetrahydromethanopterin + NADP+ <=> 5,10-Methenyltetrahydromethanopterin + NADPH (R08059, EC 1.5.1.-). Catalysed by methylenetetrahydrofolate/methylenetetrahydromethanopterin dehydrogenase (NADP+): mtdA (Pan110_10790).
  2-Phospho-D-glycerate <=> 3-Phospho-D-glycerate (R01518, EC 5.4.2.12). Catalysed by 2,3-bisphosphoglycerate-independent phosphoglycerate mutase: Pan110_49390, Pan110_61160.
  Formylmethanofuran => Formate. Formylmethanofuran + H2O <=> Formate + Methanofuran (R08060, EC 1.2.7.12). Catalysed by formylmethanofuran dehydrogenase subunit A: fhcA; formylmethanofuran dehydrogenase subunit B: fhcB; formylmethanofuran dehydrogenase subunit C: fhcC.
  Pyruvate => Phosphoenolpyruvate. ATP + Pyruvate + H2O <=> AMP + Phosphoenolpyruvate + Orthophosphate (R00199, EC 2.7.9.2). Catalysed by pyruvate, water dikinase: ppsA_1 (Pan110_23230), ppsA_2 (Pan110_37560).
  5,6,7,8-Tetrahydromethanopterin + Formaldehyde => 5,10-Methylenetetrahydromethanopterin. 5,6,7,8-Tetrahydromethanopterin + Formaldehyde <=> 5,10-Methylenetetrahydromethanopterin + H2O (R08058, EC 4.2.1.147). Catalysed by 5,6,7,8-tetrahydromethanopterin hydro-lyase: fae_1 (Pan110_10780), fae_2 (Pan110_49650).
  Methylamine => N-Methyl-L-glutamate. Methylamine + L-Glutamate <=> Ammonia + N-Methyl-L-glutamate (R01586, EC 2.1.1.21). Catalysed by methylamine---glutamate N-methyltransferase subunit A: glmS_2 (Pan110_50560); methylamine---glutamate N-methyltransferase subunit B: Pan110_50570; methylamine---glutamate N-methyltransferase subunit C: gltA (Pan110_50580).
